A KEGG organism pathway
Organism: Okibacterium fritillariae MBRM-U4
The steps and any description are KEGG's general ones. This genome's genes are matched to them by orthology.
Only part of this genome's gene assignments is listed here.

Reactions:
L-Threonine => 2-Oxobutanoate. L-Threonine <=> 2-Oxobutanoate + Ammonia (R00996, EC 4.3.1.19). Catalysed by threonine dehydratase: ilvA (ACUWEX_05385).

Name of this pathway: Valine, leucine and isoleucine biosynthesis - Okibacterium fritillariae MBRM-U4
KEGG pathway ofr00290
Class: Metabolism > Amino acid metabolism

Modules complete in this genome:
Isoleucine biosynthesis, threonine => 2-oxobutanoate => isoleucine (M00570)
